Oxidoreductases: acting on paired donors, with incorporation or reduction of molecular oxygen. The oxygen incorporated need not be derived from O2 (EC 1.14) in the metabolic network rhea_TRYB2 of Trypanosoma brucei brucei (strain 927/4 GUTat10.1)

- thymine dioxygenase: 2-oxoglutarate + thymine + O2 <=> 5-hydroxymethyluracil + CO2 + succinate [generic compartment 1]. Genes: Tb927.7.4650 or Tb11.01.5220. EC 1.14.11.6
